Gut microbiome atlas model msp_1252: Vitamin B6 metabolism
Organism: unclassified RF39 Mollicutes (metagenomic species pangenome msp_1252)
4 reactions.
The model file names no subsystems; reactions are grouped by the subsystem or pathway that their identifiers have in BiGG, VMH, KEGG or MetaCyc, so a group may be only a fragment of its pathway.

reaction | equation | compartment | EC | gene rule | PMID
rxn00124: ATP:pyridoxal 5'-phosphotransferase | ATP + Pyridoxal -> ADP + Pyridoxal phosphate | cytosol | 2.7.1.35 | - | -
rxn03445: O-Phospho-4-hydroxy-L-threonine:2-oxoglutarate aminotransferase | 2-Oxoglutarate + 4-(Phosphonooxy)-threonine <-> L-Glutamate + 2-Oxo-3-hydroxy-4-phosphobutanoate | cytosol | 2.6.1.52 | - | -
rxn03951: NAD-dependent threonine 4-phosphate dehydrogenase | NAD + 4-(Phosphonooxy)-threonine <-> NADH + H+ + 2-Amino-3-oxo-4-phosphonooxybutyrate | cytosol | 1.1.1.262 | - | -
rxn05116 | H+ + 2-Amino-3-oxo-4-phosphonooxybutyrate -> CO2 + 3-Amino-2-oxopropyl phosphate | cytosol | - | - | -